# Polyamine metabolism > putrescine biosynthesis > plastidial/nuclear pathway

Organism: Capsicum annuum
Source: MapMan bin assignment (PLAZA 5.0)

Polyamine metabolism > putrescine biosynthesis > plastidial/nuclear pathway > arginine decarboxylase (2):
- CAN.G170.106
- CAN.G332.2

Polyamine metabolism > putrescine biosynthesis > plastidial/nuclear pathway > agmatine iminohydrolase (1):
CAN.G471.4

Polyamine metabolism > putrescine biosynthesis > plastidial/nuclear pathway > N-carbamoylputrescine amidohydrolase (1):
- CAN.G1524.8

Identifier: 8.1.1
Parent bin: Polyamine metabolism > putrescine biosynthesis
Child terms with annotated genes: Polyamine metabolism > putrescine biosynthesis > plastidial/nuclear pathway > arginine decarboxylase (2); Polyamine metabolism > putrescine biosynthesis > plastidial/nuclear pathway > agmatine iminohydrolase (1); Polyamine metabolism > putrescine biosynthesis > plastidial/nuclear pathway > N-carbamoylputrescine amidohydrolase (1)
